# Cellular respiration > glycolysis > cytosolic glycolysis > triose-phosphate isomerase

Organism: Marchantia polymorpha
Source: MapMan bin assignment (MapMan store resource 538)

Genes assigned to this bin (1):
- mapoly0042s0045

Identifier: 2.1.1.3
Parent bin: Cellular respiration > glycolysis > cytosolic glycolysis
